IMP biosynthesis via de novo pathway in Saliterribacillus persicus

Class: Purine metabolism. Proteins placed by automatic annotation (unreviewed entries).

Sub-pathway: IMP from 5-formamido-1-(5-phospho-D-ribosyl)imidazole-4-carboxamide
Step 1 of 1: IMP cyclohydrolase (EC 3.5.4.10); phosphoribosylaminoimidazolecarboxamide formyltransferase (EC 2.1.2.3). Genes: purH (DFR57_11022, A0A368XFK8)
  IMP + H2O = 5-formamido-1-(5-phospho-D-ribosyl)imidazole-4-carboxamide [RHEA:18445]
  (6R)-10-formyltetrahydrofolate + 5-amino-1-(5-phospho-beta-D-ribosyl)imidazole-4-carboxamide = 5-formamido-1-(5-phospho-D-ribosyl)imidazole-4-carboxamide + (6S)-5,6,7,8-tetrahydrofolate [RHEA:22192]

Sub-pathway: N(1)-(5-phospho-D-ribosyl)glycinamide from 5-phospho-alpha-D-ribose 1-diphosphate
Step 1 of 2: amidophosphoribosyltransferase (EC 2.4.2.14). Genes: purF (DFR57_11025, A0A368XCW6)
  5-phospho-beta-D-ribosylamine + L-glutamate + diphosphate = 5-phospho-alpha-D-ribose 1-diphosphate + L-glutamine + H2O [RHEA:14905]
Step 2 of 2: phosphoribosylamine--glycine ligase (EC 6.3.4.13). Genes: purD (DFR57_11021, A0A368XH48)
  5-phospho-beta-D-ribosylamine + glycine + ATP = N(1)-(5-phospho-beta-D-ribosyl)glycinamide + ADP + phosphate + H(+) [RHEA:17453]

Sub-pathway: N(2)-formyl-N(1)-(5-phospho-D-ribosyl)glycinamide from N(1)-(5-phospho-D-ribosyl)glycinamide (10-formyl THF route)
Step 1 of 1: phosphoribosylglycinamide formyltransferase 1 (EC 2.1.2.2). Genes: purN (DFR57_11023, A0A368XDS9)
  N(1)-(5-phospho-beta-D-ribosyl)glycinamide + (6R)-10-formyltetrahydrofolate = N(2)-formyl-N(1)-(5-phospho-beta-D-ribosyl)glycinamide + (6S)-5,6,7,8-tetrahydrofolate + H(+) [RHEA:15053]

Sub-pathway: 5-amino-1-(5-phospho-D-ribosyl)imidazole from N(2)-formyl-N(1)-(5-phospho-D-ribosyl)glycinamide
Step 1 of 2: phosphoribosylformylglycinamidine synthase (EC 6.3.5.3). Genes: purL (DFR57_11026, A0A368XCV3), purS (DFR57_11028, A0A368XII9)
  N(2)-formyl-N(1)-(5-phospho-beta-D-ribosyl)glycinamide + L-glutamine + ATP + H2O = 2-formamido-N(1)-(5-O-phospho-beta-D-ribosyl)acetamidine + L-glutamate + ADP + phosphate + H(+) [RHEA:17129]
Step 1 of 2: phosphoribosylformylglycinamidine synthase (EC 6.3.5.3); glutaminase (EC 3.5.1.2). Genes: purQ (DFR57_11027, A0A368XCX1)
  N(2)-formyl-N(1)-(5-phospho-beta-D-ribosyl)glycinamide + L-glutamine + ATP + H2O = 2-formamido-N(1)-(5-O-phospho-beta-D-ribosyl)acetamidine + L-glutamate + ADP + phosphate + H(+) [RHEA:17129]
  L-glutamine + H2O = L-glutamate + NH4(+) [RHEA:15889]
Step 2 of 2: phosphoribosylformylglycinamidine cyclo-ligase (EC 6.3.3.1). Genes: purM (DFR57_11024, A0A368XCZ1)
  2-formamido-N(1)-(5-O-phospho-beta-D-ribosyl)acetamidine + ATP = 5-amino-1-(5-phospho-beta-D-ribosyl)imidazole + ADP + phosphate + H(+) [RHEA:23032]

Sub-pathway: 5-amino-1-(5-phospho-D-ribosyl)imidazole-4-carboxylate from 5-amino-1-(5-phospho-D-ribosyl)imidazole (N5-CAIR route)
Step 1 of 2: 5-(carboxyamino)imidazole ribonucleotide synthase (EC 6.3.4.18). Genes: purK (DFR57_11031, A0A368XH58)
  5-amino-1-(5-phospho-beta-D-ribosyl)imidazole + hydrogencarbonate + ATP = 5-carboxyamino-1-(5-phospho-D-ribosyl)imidazole + ADP + phosphate + 2 H(+) [RHEA:19317]
Step 2 of 2: 5-(carboxyamino)imidazole ribonucleotide mutase (EC 5.4.99.18). Genes: purE (DFR57_11032, A0A368XFM0)
  5-carboxyamino-1-(5-phospho-D-ribosyl)imidazole + H(+) = 5-amino-1-(5-phospho-D-ribosyl)imidazole-4-carboxylate [RHEA:13193]

Sub-pathway: 5-amino-1-(5-phospho-D-ribosyl)imidazole-4-carboxamide from 5-amino-1-(5-phospho-D-ribosyl)imidazole-4-carboxylate
Step 1 of 2: phosphoribosylaminoimidazolesuccinocarboxamide synthase (EC 6.3.2.6). Genes: purC (DFR57_11029, A0A368XD97)
  5-amino-1-(5-phospho-D-ribosyl)imidazole-4-carboxylate + L-aspartate + ATP = (2S)-2-[5-amino-1-(5-phospho-beta-D-ribosyl)imidazole-4-carboxamido]succinate + ADP + phosphate + 2 H(+) [RHEA:22628]
Step 2 of 2: adenylosuccinate lyase (EC 4.3.2.2). Genes: DFR57_11030 (A0A368XF21)
  (2S)-2-[5-amino-1-(5-phospho-beta-D-ribosyl)imidazole-4-carboxamido]succinate = 5-amino-1-(5-phospho-beta-D-ribosyl)imidazole-4-carboxamide + fumarate [RHEA:23920]
  N(6)-(1,2-dicarboxyethyl)-AMP = fumarate + AMP [RHEA:16853]

Sub-pathway: formate from 10-formyl-5,6,7,8-tetrahydrofolate
Step 1 of 1: formyltetrahydrofolate deformylase (EC 3.5.1.10). Genes: purU (DFR57_10238, A0A368Y935)
  (6R)-10-formyltetrahydrofolate + H2O = (6S)-5,6,7,8-tetrahydrofolate + formate + H(+) [RHEA:19833]
